L-homocysteine biosynthesis in Flavobacterium cucumis

Class: Amino-acid biosynthesis. Proteins placed by automatic annotation (unreviewed entries).

Sub-pathway: L-homocysteine from S-adenosyl-L-homocysteine
Step 1 of 1: adenosylhomocysteinase (EC 3.13.2.1). Genes: ahcY (SAMN05443547_0476, A0A1M7ZTQ1)
  S-adenosyl-L-homocysteine + H2O = L-homocysteine + adenosine [RHEA:21708]
